Organism: [Bacillus] enclensis. Proteins placed by automatic annotation (unreviewed entries).

Sub-pathway: CDP-diacylglycerol from sn-glycerol 3-phosphate
Step 3 of 3: phosphatidate cytidylyltransferase (EC 2.7.7.41). Genes: GA0061094_2187 (A0A0V8HK54)
  a 1,2-diacyl-sn-glycero-3-phosphate + CTP + H(+) = a CDP-1,2-diacyl-sn-glycerol + diphosphate [RHEA:16229]

Pathway: CDP-diacylglycerol biosynthesis (phospholipid metabolism) in [Bacillus] enclensis.
